One subsystem of Paraburkholderia_fungorum_MAG_01_testmultiplegenomes (TheMEMOLab/SalmonMicrobialGenomeAtlas_SMGA), a genome-scale metabolic model of Paraburkholderia fungorum: 10 reactions and 6 genes.

reaction | equation | compartment | EC | gene rule | PMID
4-(cytidine 5-diphospho)-2-C-methyl-D-erythritol kinase | 4-(cytidine 5-diphospho)-2-C-methyl-D-erythritol + ATP -> 2-phospho-4-(cytidine 5-diphospho)-2-C-methyl-D-erythritol + ADP + H+ | cytosol | 2.7.1.148 | Paraburkholderia_fungorum_MAG_01__testmultiplegenomes.RAST.CDS.2327 | -
1-hydroxy-2-methyl-2-(E)-butenyl 4-diphosphate reductase (dmpp) | 1-hydroxy-2-methyl-2-(E)-butenyl 4-diphosphate + H+ + NADH -> Dimethylallyl diphosphate + H2O + NAD+ | cytosol | 1.17.1.2 | Paraburkholderia_fungorum_MAG_01__testmultiplegenomes.RAST.CDS.1246 or Paraburkholderia_fungorum_MAG_01__testmultiplegenomes.RAST.CDS.666 | -
1-deoxy-D-xylulose 5-phosphate synthase | Glyceraldehyde 3-phosphate + H+ + Pyruvate -> CO2 + 1-deoxy-D-xylulose 5-phosphate | cytosol | 2.2.1.7 | Paraburkholderia_fungorum_MAG_01__testmultiplegenomes.RAST.CDS.1877 | -
geranylgeranyltransferase | 2 2-trans,6-trans,10-trans-geranylgeranyl diphosphate(3-) <-> Prephytoene diphosphate + Diphosphate | cytosol | - | Paraburkholderia_fungorum_MAG_01__testmultiplegenomes.RAST.CDS.1255 | -
geranylgeranyltransferase | Prephytoene diphosphate <-> Phytoene + Diphosphate | cytosol | - | Paraburkholderia_fungorum_MAG_01__testmultiplegenomes.RAST.CDS.1255 | -
geranylgeranyltransferase | Prephytoene diphosphate <-> 15-cis-Phytoene + Diphosphate | cytosol | - | Paraburkholderia_fungorum_MAG_01__testmultiplegenomes.RAST.CDS.1255 | -
isopentenyl-diphosphateNAD(P)+ oxidoreductase | 1-hydroxy-2-methyl-2-(E)-butenyl 4-diphosphate + H+ + NADPH -> H2O + Isopentenyl diphosphate + NADP+ | cytosol | - | Paraburkholderia_fungorum_MAG_01__testmultiplegenomes.RAST.CDS.1246 or Paraburkholderia_fungorum_MAG_01__testmultiplegenomes.RAST.CDS.666 | -
all-trans-Heptaprenyltransferase | all-trans-Heptaprenyl diphosphate + Isopentenyl diphosphate -> all-trans-Octaprenyl diphosphate + Diphosphate | cytosol | - | - | -
prenyl transferase | Farnesyl diphosphate + 4 Isopentenyl diphosphate -> all-trans-Heptaprenyl diphosphate + 4 Diphosphate | cytosol | - | - | -
solanesyl-diphosphate:4-hydroxybenzoate nonaprenyltransferase | 4-hydroxybenzoate + all-trans-Nonaprenyl diphosphate; solanesyl diphosphate <-> Nonaprenyl-4-hydroxybenzoate + Diphosphate | cytosol | - | Paraburkholderia_fungorum_MAG_01__testmultiplegenomes.RAST.CDS.2006 | -

Genes: Paraburkholderia_fungorum_MAG_01__testmultiplegenomes.RAST.CDS.2327, Paraburkholderia_fungorum_MAG_01__testmultiplegenomes.RAST.CDS.1246, Paraburkholderia_fungorum_MAG_01__testmultiplegenomes.RAST.CDS.666, Paraburkholderia_fungorum_MAG_01__testmultiplegenomes.RAST.CDS.1877, Paraburkholderia_fungorum_MAG_01__testmultiplegenomes.RAST.CDS.1255, Paraburkholderia_fungorum_MAG_01__testmultiplegenomes.RAST.CDS.2006

Subsystem: Terpenoid backbone biosynthesis